Pathway: Carbohydrate digestion and absorption - Eulemur rufifrons (Bennett's brown lemur)
KEGG pathway eruf04973
Organism: Eulemur rufifrons (Bennett's brown lemur) (Eukaryotes > Animals > Mammals > Primates)
Derived from the reference map by orthology, which does not show that the pathway is active here.
Only part of this genome's gene assignments is listed here.
Class: Organismal Systems > Digestive system

## Interactions and regulation (reference wiring, genes placed by orthology)
- Key: -> activation, -| inhibition, => induced expression, =| repressed expression, --- binding, -+- dissociation, ..> indirect effect, -/- lost interaction, ... state change.
- D-Fructose -> PIK3R2 group (PIK3R2, PIK3R1, PIK3CA, PIK3CB, PIK3CD, 138390622 [PIK3R1_2_3])
- PIK3R2 group -> Phosphatidylinositol-3,4,5-trisphosphate
- Phosphatidylinositol-3,4,5-trisphosphate -> AKT2/AKT3/AKT1
- AKT2/AKT3/AKT1 -> SLC2A5 (indirect effect)
- GNAT3 -> PLCB2 group (PLCB2, PLCB3, PLCB1, PLCB4)
- PLCB2 group -> Diacylglycerol
- Diacylglycerol -> PRKCB
- PRKCB -> SLC2A2 (indirect effect)

## Genes
- HK1 (138376517): hexokinase [K00844; EC 2.7.1.1]
- HKDC1 (138376680): hexokinase [K00844; EC 2.7.1.1]
- HK3 (138387057): hexokinase [K00844; EC 2.7.1.1]
- HK2 (138399604): hexokinase [K00844; EC 2.7.1.1]
- PIK3CA (138386476): phosphatidylinositol-4,5-bisphosphate 3-kinase catalytic subunit alpha/beta/delta [K00922; EC 2.7.1.153]
- PIK3CB (138386643): phosphatidylinositol-4,5-bisphosphate 3-kinase catalytic subunit alpha/beta/delta [K00922; EC 2.7.1.153]
- PIK3CD (138390436): phosphatidylinositol-4,5-bisphosphate 3-kinase catalytic subunit alpha/beta/delta [K00922; EC 2.7.1.153]
- G6PC2 (138385369): glucose-6-phosphatase [K01084; EC 3.1.3.9]
- G6PC1 (138392154): glucose-6-phosphatase [K01084; EC 3.1.3.9]
- G6PC3 (138392168): glucose-6-phosphatase [K01084; EC 3.1.3.9]
- 138390908: alpha-amylase [K01176; EC 3.2.1.1]
- SI (138386521): sucrase-isomaltase [K01203; EC 3.2.1.48, 3.2.1.10]
- LCT (138386650): lactase-phlorizin hydrolase [K01229; EC 3.2.1.108, 3.2.1.62]
- FXYD2 (138384784): sodium/potassium-transporting ATPase subunit gamma (FXYD domain-containing ion transport regulator 2) [K01538]
- ATP1B4 (138378475): sodium/potassium-transporting ATPase subunit beta [K01540]
- ATP1B3 (138386626): sodium/potassium-transporting ATPase subunit beta [K01540]
- ATP1B1 (138390714): sodium/potassium-transporting ATPase subunit beta [K01540]
- ATP1B2 (138392507): sodium/potassium-transporting ATPase subunit beta [K01540]
- PIK3R2 (138388382): phosphoinositide-3-kinase regulatory subunit alpha/beta/delta [K02649]
- 138390622: phosphoinositide-3-kinase regulatory subunit alpha/beta/delta [K02649]
- PIK3R1 (138398271): phosphoinositide-3-kinase regulatory subunit alpha/beta/delta [K02649]
- AKT2 (138374757): RAC serine/threonine-protein kinase [K04456; EC 2.7.11.1]
- AKT3 (138393399): RAC serine/threonine-protein kinase [K04456; EC 2.7.11.1]
- AKT1 (138396936): RAC serine/threonine-protein kinase [K04456; EC 2.7.11.1]
- CACNA1D (138388235): voltage-dependent calcium channel L type alpha-1D [K04851]
- PLCB2 (138376942): phosphatidylinositol phospholipase C, beta [K05858; EC 3.1.4.11]
- PLCB3 (138385371): phosphatidylinositol phospholipase C, beta [K05858; EC 3.1.4.11]
- PLCB1 (138400531): phosphatidylinositol phospholipase C, beta [K05858; EC 3.1.4.11]
- PLCB4 (138400764): phosphatidylinositol phospholipase C, beta [K05858; EC 3.1.4.11]
- SLC2A2 (138388001): MFS transporter, SP family, solute carrier family 2 (facilitated glucose transporter), member 2 [K07593]
- SLC2A5 (138390428): MFS transporter, SP family, solute carrier family 2 (facilitated glucose/fructose transporter), member 5 [K08143]
- SLC37A4 (138385100): MFS transporter, OPA family, solute carrier family 37 (glycerol-6-phosphate transporter), member 4 [K08171]
- SLC5A1 (138401716): solute carrier family 5 (sodium/glucose cotransporter), member 1 [K14158]
- PRKCB (138394202): classical protein kinase C beta type [K19662; EC 2.7.11.13]
- GNAT3 (138377212): guanine nucleotide-binding protein G(t) subunit alpha 3 [K19729]
